A KEGG organism pathway
Organism: Camelus bactrianus (Bactrian camel) (Eukaryotes > Animals > Mammals > Artiodactyla)
Projected from a reference pathway through KEGG orthologs, so not all of it need apply to this organism.

Reactions
* Succinate + Quinone => Fumarate + Hydroquinone. Quinone + Succinate <=> Hydroquinone + Fumarate (R02164, EC 1.3.5.1). Catalysed by succinate dehydrogenase (ubiquinone) flavoprotein subunit: SDHA (105081204); succinate dehydrogenase (ubiquinone) iron-sulfur subunit: SDHB (105070924); succinate dehydrogenase (ubiquinone) cytochrome b560 subunit: SDHC (105069559); succinate dehydrogenase (ubiquinone) membrane anchor subunit: SDHD (105080057).
* Ubiquinone + NADH + H+ => Ubiquinol + NAD+. Ubiquinone + NADH + H+ + 4 H+ <=> Ubiquinol + NAD+ + 4 H+ (R11945, EC 7.1.1.2). Catalysed by NADH-ubiquinone oxidoreductase chain 1: ND1 (5309946); NADH-ubiquinone oxidoreductase chain 2: ND2 (5309937); NADH-ubiquinone oxidoreductase chain 3: ND3 (5309944); NADH-ubiquinone oxidoreductase chain 4: ND4 (5309941); NADH-ubiquinone oxidoreductase chain 4L: ND4L (5309936); NADH-ubiquinone oxidoreductase chain 5: ND5 (5309943); NADH-ubiquinone oxidoreductase chain 6: ND6 (5309938); NADH dehydrogenase (ubiquinone) Fe-S protein 1: NDUFS1 (105072973); NADH dehydrogenase (ubiquinone) Fe-S protein 2: NDUFS2 (105069551); NADH dehydrogenase (ubiquinone) Fe-S protein 3: NDUFS3 (105076439); NADH dehydrogenase (ubiquinone) Fe-S protein 7: NDUFS7 (105078134); NADH dehydrogenase (ubiquinone) Fe-S protein 8: NDUFS8 (105070353); NADH dehydrogenase (ubiquinone) flavoprotein 1: NDUFV1 (105070347); NADH dehydrogenase (ubiquinone) flavoprotein 2: NDUFV2 (105071425).
* Ubiquinone + Succinate <=> Ubiquinol + Fumarate (R13223, EC 1.3.5.1). Catalysed by succinate dehydrogenase (ubiquinone) flavoprotein subunit: SDHA; succinate dehydrogenase (ubiquinone) iron-sulfur subunit: SDHB.

Other genes on the map
* UQCRFS1 (105064978): cytochrome b-c1 complex subunit Rieske, mitochondrial [K00411; EC 7.1.1.8]
* CYTB (5309939): cytochrome b [K00412]
* CYC1 (105073809): cytochrome c1, heme protein, mitochondrial [K00413]
* UQCRC1 (105080286): cytochrome b-c1 complex subunit 1, mitochondrial [K00414]
* UQCRC2 (105073690): cytochrome b-c1 complex subunit 2, mitochondrial [K00415]
* UQCRB (105079314): cytochrome b-c1 complex subunit 7 [K00417]
* UQCRQ (105082111): cytochrome b-c1 complex subunit 8 [K00418]
* UQCR10 (105066064): cytochrome b-c1 complex subunit 9 [K00419]
* UQCR11 (105078146): cytochrome b-c1 complex subunit 10 [K00420]
* PPA1 (105066345): inorganic pyrophosphatase [K01507; EC 3.6.1.1]
* PPA2 (105067926): inorganic pyrophosphatase 2, mitochondrial [K01507; EC 3.6.1.1]
* ATP4A (105065041): potassium-transporting ATPase alpha chain 1 [K01542; EC 7.2.2.19]
* ATP4B (105066876): potassium-transporting ATPase subunit beta [K01543; EC 7.2.2.19]
* ATP12A (105066291): potassium-transporting ATPase alpha chain 2 [K01544; EC 7.2.2.19]
* ATP8 (5309942): ATP synthase F0 subunit 8 [K02125]
* ATP6 (5309934): ATP synthase F0 subunit 6 [K02126]
* ATP5PB (105063685): ATP synthase F(0) complex subunit B1, mitochondrial [K02127]
* ATP5MC1 (105073318): ATP synthase F(0) complex subunit C1, mitochondrial [K02128]
* ATP5MC3 (105073455): ATP synthase F(0) complex subunit C3, mitochondrial [K02128]
* ATP5MC2 (105076379): LOW QUALITY PROTEIN: ATP synthase F(0) complex subunit C2, mitochondrial [K02128]
* ATP5MF (105077151): F-type H+-transporting ATPase subunit f [K02130]
* ATP5PF (105070280): ATP synthase-coupling factor 6, mitochondrial [K02131]
* ATP5F1A (105073977): ATP synthase subunit alpha, mitochondrial [K02132]
* ATP5F1B (105075874): ATP synthase subunit beta, mitochondrial [K02133; EC 7.1.2.2]
* ATP5F1D (105078129): ATP synthase subunit delta, mitochondrial [K02134]
* ATP5F1C (105074249): ATP synthase subunit gamma, mitochondrial isoform X1 [K02136]
* ATP5PO (105070222): ATP synthase subunit O, mitochondrial [K02137]
* ATP5PD (105065669): ATP synthase subunit d, mitochondrial [K02138]
* ATP5MG (105067815): F-type H+-transporting ATPase subunit g [K02140]
* ATP6V1H (105081494): V-type H+-transporting ATPase subunit H [K02144]
* ATP6V1A (105081572): V-type proton ATPase catalytic subunit A [K02145; EC 7.1.2.2]
* ATP6V0D2 (105066596): V-type H+-transporting ATPase subunit d [K02146]
* ATP6V0D1 (105074828): V-type H+-transporting ATPase subunit d [K02146]
* ATP6V1B2 (105069000): V-type H+-transporting ATPase subunit B [K02147]
* ATP6V1B1 (105075781): V-type H+-transporting ATPase subunit B [K02147]
* ATP6V1C1 (105069634): V-type H+-transporting ATPase subunit C [K02148]
* ATP6V1C2 (105076024): V-type H+-transporting ATPase subunit C [K02148]
* ATP6V1D (105074688): V-type H+-transporting ATPase subunit D [K02149]
* ATP6V1E1 (105076098): V-type H+-transporting ATPase subunit E [K02150]
* ATP6V1E2 (105079023): V-type H+-transporting ATPase subunit E [K02150]
* ATP6V1F (105063096): V-type H+-transporting ATPase subunit F [K02151]
* ATP6V1G3 (105070037): V-type H+-transporting ATPase subunit G [K02152]
* ATP6V1G1 (105070760): V-type H+-transporting ATPase subunit G [K02152]
* ATP6V1G2 (105074077): V-type H+-transporting ATPase subunit G [K02152]
* ATP6V0E2 (105068868): V-type H+-transporting ATPase subunit e [K02153]
* ATP6V0E1 (105082652): V-type H+-transporting ATPase subunit e [K02153]
* ATP6V0A4 (105063042): V-type H+-transporting ATPase subunit a [K02154]
* TCIRG1 (105070354): V-type H+-transporting ATPase subunit a [K02154]
* ATP6V0A1 (105080112): V-type H+-transporting ATPase subunit a [K02154]
* ATP6V0A2 (105080672): V-type H+-transporting ATPase subunit a [K02154]
* ATP6V0C (105064840): V-type H+-transporting ATPase 16kDa proteolipid subunit [K02155]
* COX1 (5309945): cytochrome c oxidase subunit I [K02256; EC 7.1.1.9]
* COX10 (105084133): protoheme IX farnesyltransferase, mitochondrial [K02257; EC 2.5.1.141]
* COX11 (105065896): cytochrome c oxidase assembly protein COX11, mitochondrial [K02258]
* COX15 (105081754): cytochrome c oxidase assembly protein COX15 homolog [K02259; EC 1.17.99.9]
* COX17 (105081596): cytochrome c oxidase copper chaperone [K02260]
* COX2 (5309940): cytochrome c oxidase subunit II [K02261]
* COX3 (5309935): cytochrome c oxidase subunit III [K02262]
* COX4I2 (105073586): cytochrome c oxidase subunit 4 isoform 2, mitochondrial isoform X1 [K02263]
* COX4I1 (105079454): cytochrome c oxidase subunit 4 isoform 1, mitochondrial [K02263]
* COX5A (105069182): cytochrome c oxidase subunit 5A, mitochondrial [K02264]
* COX5B (105072187): cytochrome c oxidase subunit 5B, mitochondrial [K02265]
* 105077721: LOW QUALITY PROTEIN: cytochrome c oxidase subunit 6A1, mitochondrial-like [K02266]
* COX6A1 (105080567): cytochrome c oxidase subunit 6A1, mitochondrial [K02266]
* COX6A2 (105082771): cytochrome c oxidase subunit 6A2, mitochondrial [K02266]
* COX6B1 (105065045): cytochrome c oxidase subunit 6B1 [K02267]
* COX6B2 (105074364): cytochrome c oxidase subunit 6B2 [K02267]
* COX6C (105069613): cytochrome c oxidase subunit 6C [K02268]
* COX7A1 (105065074): cytochrome c oxidase subunit 7A1, mitochondrial [K02270]
* COX7A2L (105078998): cytochrome c oxidase subunit 7A-related protein, mitochondrial [K02270]
* COX7A2 (105083081): cytochrome c oxidase subunit 7A2, mitochondrial [K02270]
* COX7B (105065507): cytochrome c oxidase subunit 7B, mitochondrial [K02271]
* COX7B2 (105074919): cytochrome c oxidase subunit 7B2, mitochondrial [K02271]
* 105064513: cytochrome c oxidase subunit 8B, mitochondrial [K02273]
* ATP6V0B (105064068): V-type H+-transporting ATPase 21kDa proteolipid subunit [K03661]
* ATP6AP1 (105076059): V-type H+-transporting ATPase S1 subunit [K03662]
* NDUFS4 (105077819): NADH dehydrogenase [ubiquinone] iron-sulfur protein 4, mitochondrial [K03937]
* NDUFS5 (105072778): NADH dehydrogenase [ubiquinone] iron-sulfur protein 5 [K03938]
* NDUFS6 (105081220): NADH dehydrogenase [ubiquinone] iron-sulfur protein 6, mitochondrial [K03939]
* NDUFV3 (105078031): NADH dehydrogenase [ubiquinone] flavoprotein 3, mitochondrial [K03944]
* 105082010: LOW QUALITY PROTEIN: nucleolin 2-like [K03944]
* NDUFA2 (105082204): NADH dehydrogenase [ubiquinone] 1 alpha subcomplex subunit 2 [K03946]
* COXFA4L2 (105062119): NADH dehydrogenase [ubiquinone] 1 alpha subcomplex subunit 4-like 2 [K03948]
* COXFA4 (105082524): cytochrome c oxidase subunit NDUFA4 [K03948]
* NDUFA5 (105063126): NADH dehydrogenase [ubiquinone] 1 alpha subcomplex subunit 5 [K03949]
* NDUFA6 (105073054): NADH dehydrogenase [ubiquinone] 1 alpha subcomplex subunit 6 [K03950]
* NDUFA7 (105078298): NADH dehydrogenase [ubiquinone] 1 alpha subcomplex subunit 7 isoform X1 [K03951]
* NDUFA8 (105069944): NADH dehydrogenase [ubiquinone] 1 alpha subcomplex subunit 8 [K03952]
* NDUFA9 (105076602): NADH dehydrogenase [ubiquinone] 1 alpha subcomplex subunit 9, mitochondrial [K03953]
* NDUFA10 (105063542): NADH dehydrogenase [ubiquinone] 1 alpha subcomplex subunit 10, mitochondrial [K03954]
* NDUFAB1 (105073674): acyl carrier protein, mitochondrial [K03955]
* NDUFA11 (105078246): NADH dehydrogenase [ubiquinone] 1 alpha subcomplex subunit 11 [K03956]
* NDUFB1 (105079871): NADH dehydrogenase [ubiquinone] 1 beta subcomplex subunit 1 [K03957]
* NDUFB2 (105063021): NADH dehydrogenase [ubiquinone] 1 beta subcomplex subunit 2, mitochondrial [K03958]
* NDUFB3 (105082303): NADH dehydrogenase [ubiquinone] 1 beta subcomplex subunit 3 [K03959]
* NDUFB4 (105081602): NADH dehydrogenase [ubiquinone] 1 beta subcomplex subunit 4 [K03960]
* NDUFB5 (105063321): NADH dehydrogenase [ubiquinone] 1 beta subcomplex subunit 5, mitochondrial [K03961]
* NDUFB6 (105078738): NADH dehydrogenase [ubiquinone] 1 beta subcomplex subunit 6 [K03962]
* NDUFB7 (105068291): NADH dehydrogenase [ubiquinone] 1 beta subcomplex subunit 7 [K03963]
* NDUFB8 (105081740): NADH dehydrogenase [ubiquinone] 1 beta subcomplex subunit 8, mitochondrial [K03964]
* NDUFB9 (105082930): NADH dehydrogenase [ubiquinone] 1 beta subcomplex subunit 9 [K03965]
* NDUFB10 (105064864): NADH dehydrogenase [ubiquinone] 1 beta subcomplex subunit 10 [K03966]
* NDUFC1 (105068700): NADH dehydrogenase [ubiquinone] 1 subunit C1, mitochondrial [K03967]
* NDUFC2 (105083557): NADH dehydrogenase [ubiquinone] 1 subunit C2 [K03968]
* 105065989: cytochrome c [K08738]
* CYCS (105079817): cytochrome c [K08738]
* NDUFB11 (105079364): NADH dehydrogenase [ubiquinone] 1 beta subcomplex subunit 11, mitochondrial [K11351]
* NDUFA12 (105075004): NADH dehydrogenase [ubiquinone] 1 alpha subcomplex subunit 12 [K11352]
* NDUFA13 (105082612): NADH dehydrogenase [ubiquinone] 1 alpha subcomplex subunit 13 [K11353]
* LHPP (105067334): phospholysine phosphohistidine inorganic pyrophosphate phosphatase [K11725; EC 3.6.1.1, 3.1.3.-]

This pathway is Oxidative phosphorylation - Camelus bactrianus (Bactrian camel).
KEGG pathway cbai00190
Class: Metabolism > Energy metabolism

Modules complete in this genome
* NADH:ubiquinone oxidoreductase, mitochondria (M00142)
* NADH dehydrogenase (ubiquinone) Fe-S protein/flavoprotein complex, mitochondria (M00143)
* NADH dehydrogenase (ubiquinone) 1 beta subcomplex (M00147)
* Succinate dehydrogenase (ubiquinone) (M00148)
* Cytochrome bc1 complex respiratory unit (M00151)
* V-type ATPase, eukaryotes (M00160)
